Peptidoglycan biosynthesis in Sporosarcina pasteurii

Class: Cell wall biogenesis. Proteins placed by automatic annotation (unreviewed entries).

Member: D-alanine--D-alanine ligase (EC 6.3.2.4). Genes: ddl (NCTC4822_02978, A0A380CHU2)
  2 D-alanine + ATP = D-alanyl-D-alanine + ADP + phosphate + H(+) [RHEA:11224]
Member: UDP-N-acetylmuramate dehydrogenase (EC 1.3.1.98). Genes: murB (NCTC4822_03013, A0A380CH09)
  UDP-N-acetyl-alpha-D-muramate + NADP(+) = UDP-N-acetyl-3-O-(1-carboxyvinyl)-alpha-D-glucosamine + NADPH + H(+) [RHEA:12248]
Member: glutamate racemase (EC 5.1.1.3). Genes: murI (NCTC4822_02173, A0A380C306)
  L-glutamate = D-glutamate [RHEA:12813]
Member: UDP-N-acetylmuramoyl-L-alanine--D-glutamate ligase (EC 6.3.2.9). Genes: murD (NCTC4822_00956, A0A380BF31)
  UDP-N-acetyl-alpha-D-muramoyl-L-alanine + D-glutamate + ATP = UDP-N-acetyl-alpha-D-muramoyl-L-alanyl-D-glutamate + ADP + phosphate + H(+) [RHEA:16429]
Member: UDP-N-acetylglucosamine 1-carboxyvinyltransferase (EC 2.5.1.7). Genes: murAA (NCTC4822_00450, A0A380BCM5), murAB (NCTC4822_00424, A0A380BEU2)
  phosphoenolpyruvate + UDP-N-acetyl-alpha-D-glucosamine = UDP-N-acetyl-3-O-(1-carboxyvinyl)-alpha-D-glucosamine + phosphate [RHEA:18681]
Member: UDP-N-acetylmuramate--L-alanine ligase (EC 6.3.2.8). Genes: murC (NCTC4822_02301, A0A380C694)
  UDP-N-acetyl-alpha-D-muramate + L-alanine + ATP = UDP-N-acetyl-alpha-D-muramoyl-L-alanine + ADP + phosphate + H(+) [RHEA:23372]
Member: UDP-N-acetylmuramoyl-L-alanyl-D-glutamate--2,6-diaminopimelate ligase (EC 6.3.2.13). Genes: murE_2 (NCTC4822_00928, A0A380BFP3)
  UDP-N-acetyl-alpha-D-muramoyl-L-alanyl-D-glutamate + meso-2,6-diaminopimelate + ATP = UDP-N-acetyl-alpha-D-muramoyl-L-alanyl-gamma-D-glutamyl-meso-2,6-diaminopimelate + ADP + phosphate + H(+) [RHEA:23676]
Member: UDP-N-acetylmuramoyl-tripeptide--D-alanyl-D-alanine ligase (EC 6.3.2.10). Genes: murF (NCTC4822_02977, A0A380CGQ4)
  D-alanyl-D-alanine + UDP-N-acetyl-alpha-D-muramoyl-L-alanyl-gamma-D-glutamyl-meso-2,6-diaminopimelate + ATP = UDP-N-acetyl-alpha-D-muramoyl-L-alanyl-gamma-D-glutamyl-meso-2,6-diaminopimeloyl-D-alanyl-D-alanine + ADP + phosphate + H(+) [RHEA:28374]
Member: phospho-N-acetylmuramoyl-pentapeptide-transferase (EC 2.7.8.13). Genes: mraY (NCTC4822_00955, A0A380BEY2)
  UDP-N-acetyl-alpha-D-muramoyl-L-alanyl-gamma-D-glutamyl-meso-2,6-diaminopimeloyl-D-alanyl-D-alanine + di-trans,octa-cis-undecaprenyl phosphate = di-trans,octa-cis-undecaprenyl diphospho-N-acetyl-alpha-D-muramoyl-L-alanyl-D-glutamyl-meso-2,6-diaminopimeloyl-D-alanyl-D-alanine + UMP [RHEA:28386]
Member: undecaprenyldiphospho-muramoylpentapeptide beta-N-acetylglucosaminyltransferase (EC 2.4.1.227). Genes: murG (NCTC4822_01710, A0A380BRL7)
  di-trans,octa-cis-undecaprenyl diphospho-N-acetyl-alpha-D-muramoyl-L-alanyl-D-glutamyl-meso-2,6-diaminopimeloyl-D-alanyl-D-alanine + UDP-N-acetyl-alpha-D-glucosamine = di-trans,octa-cis-undecaprenyl diphospho-[N-acetyl-alpha-D-glucosaminyl-(1->4)]-N-acetyl-alpha-D-muramoyl-L-alanyl-D-glutamyl-meso-2,6-diaminopimeloyl-D-alanyl-D-alanine + UDP + H(+) [RHEA:31227]
Other members. Genes: dacA_1 (NCTC4822_00027, A0A380BB60), murE_1 (NCTC4822_00867, A0A380BFI4)
